Organism: Sorghum bicolor
Source: SorghumBicolorCyc table of 20230103 (computationally predicted pathway/genome database)

Steps:
1. a (1→4)-β-D-xylan + n H2O => n (1->4)-β-D-xylan oligosaccharide (EC 3.2.1.8)
   enzyme: endo-1,4-β-xylanase, encoded by Sobic.003G082700, Sobic.003G083000, Sobic.004G154000, Sobic.001G466000, Sobic.001G140300, Sobic.001G466400, Sobic.001G466100, Sobic.001G439400, Sobic.006G032800, Sobic.002G315000, Sobic.002G053800, Sobic.002G127400
2. a (1->4)-β-D-xylan oligosaccharide + n H2O => n β-D-xylopyranose (EC 3.2.1.37)
   enzyme: 1,4-β-xylosidase, encoded by Sobic.010G152900, Sobic.003G085900, Sobic.003G142100, Sobic.005G110460, Sobic.005G110457, Sobic.005G211500, Sobic.005G110436, Sobic.008G096401, Sobic.004G233700, Sobic.007G150100, Sobic.006G157700, Sobic.006G235600, Sobic.002G217400

Genes (25): Sobic.003G082700, Sobic.003G083000, Sobic.004G154000, Sobic.001G466000, Sobic.001G140300, Sobic.001G466400, Sobic.001G466100, Sobic.001G439400, Sobic.006G032800, Sobic.002G315000, Sobic.002G053800, Sobic.002G127400, Sobic.010G152900, Sobic.003G085900, Sobic.003G142100, Sobic.005G110460, Sobic.005G110457, Sobic.005G211500, Sobic.005G110436, Sobic.008G096401, Sobic.004G233700, Sobic.007G150100, Sobic.006G157700, Sobic.006G235600, Sobic.002G217400

The pathway described above is: (1,4)-β-D-xylan degradation

Identifier: PWY-6717
Pathway class: Glycan Degradation; Xylan Degradation
Evidence in the reference record: computational

Summary (from the reference record of this pathway):
Xylan is found in the cell walls of plants and some green and red algae, and is the major constituent of hemicellulose. By far the more common type of xylan is a (1→4)-β-D-xylan, a linear polymer of β-D-xylopyranose residues linked by (1→4) glycosidic bonds. This polysaccharide backbone is often decorated by additional sugars, forming complex polymers such as arabinoxylan and glucuronoxylan. Arabinoxylans have been identified in wheat, rye, barley, oat, rice, sorghum, as well as in some other plants: pangola grass, bamboo shoots and rye grass. Glucuronoxylans and glucuronoarabinoxylans are located mainly in the secondary wall and function as an adhesive by forming covalent and non-covalent bonds with lignin, cellulose and other polymers essential to the integrity of the cell wall. Angiosperm (hardwood) glucuronoxylans also have a high rate of substitution (70–80%) by acetyl groups, at position 2 and/or 3 of the β-D-xylopyranosyl The degradation of cell wall is immensely important in industrial production as a supplement in animal feed, food and beverages, textiles, bleaching and production of biofuels. The main enzymes involved in xylan degradation are the xylanases. These enzymes are produced mainly by microorganisms that break down plant cell walls, but are also present in marine algae, protozoans, crustaceans, insects, snails and seeds of land plants [PMID 9118232]. The principle source of xylanases for the industry are filamentous fungi, since they secrete these enzymes into the medium and their xylanase levels are very high [PMID 15944805]. In recent years there has been a focus on xylanases from extremophiles that can withstand high temperatures and extreme pH found during industrial processes [PMID 21120468]. Due to the complex structure of xylan polymers, degradation requires a number of different types of enzymes working in tandem. These include endoxylanases (EC 3.2.1.8, endo-1,4-β-xylanase; EC 3.2.1.136, glucuronoarabinoxylan endo-1,4-β-xylanase), β-xylosidases (EC 3.2.1.156, oligosaccharide reducing-end xylanase; EC 3.2.1.37, xylan 1,4-β-xylosidase), ferulate esterases (EC 3.1.1.73), acetylxylan esterases (EC 3.1.1.72), α-glucuronidases (EC 3.2.1.139), arabinases (EC 3.2.1.99 and arabinofuranosidases (EC 3.2.1.55).
